Organism: Chenopodium quinoa
Source: MapMan bin assignment (PLAZA 5.0)

Synthase complex (44):
- AUR62026786
- LOC110727151 (uncharacterized LOC110727151)
- AUR62023068
- AUR62026036
- LOC110724602 (protein CELLULOSE SYNTHASE INTERACTIVE 3-like)
- AUR62024904
- LOC110715976 (cellulose synthase A catalytic subunit 7 [UDP-forming]-like)
- LOC110710051 (uncharacterized LOC110710051)
- AUR62037339
- LOC110689717 (cellulose synthase A catalytic subunit 4 [UDP-forming]-like)
- AUR62000254
- AUR62030969
- LOC110717039 (uncharacterized membrane protein At1g16860-like)
- LOC110721870 (cellulose synthase A catalytic subunit 7 [UDP-forming]-like)
- AUR62009386
- AUR62039462
- AUR62028002
- LOC110700400 (protein KINESIN LIGHT CHAIN-RELATED 3-like)
- AUR62024431
- AUR62007019
- AUR62027708
- AUR62024446
- LOC110724427 (kinesin-like protein KIN-4A)
- LOC110696619 (uncharacterized LOC110696619)
- AUR62006601
- LOC110709968 (kinesin-like protein KIN-4A)
- AUR62040589
- LOC110709759 (protein CELLULOSE SYNTHASE INTERACTIVE 3-like)
- AUR62020719
- LOC110718180 (protein CELLULOSE SYNTHASE INTERACTIVE 1-like)
- LOC110704485 (cellulose synthase A catalytic subunit 1 [UDP-forming])
- LOC110688573 (endoglucanase 25-like)
- LOC110725443 (uncharacterized LOC110725443)
- AUR62003890
- AUR62026680
- LOC110681769 (leucine-rich repeat extensin-like protein 3)
- AUR62007209
- AUR62017911
- LOC110716736 (uncharacterized membrane protein At1g16860-like)
- LOC110682174 (protein CELLULOSE SYNTHASE INTERACTIVE 1-like)
- AUR62043709
- AUR62042818
- LOC110707268 (cellulose synthase A catalytic subunit 3 [UDP-forming]-like)
- AUR62019883

Network assembly (28):
- LOC110722222 (protein COBRA-like)
- AUR62023173
- AUR62026810
- AUR62036469
- AUR62032121
- AUR62035069
- LOC110716566 (glycosyltransferase-like KOBITO 1)
- AUR62032117
- LOC110705788 (COBRA-like protein 4)
- AUR62023172
- LOC110699484 (chitinase-like protein 1)
- LOC110721026 (COBRA-like protein 10)
- AUR62009494
- AUR62030400
- AUR62008734
- AUR62023174
- LOC110700063 (chitinase-like protein 1)
- LOC110710560 (glycosyltransferase-like At2g41451)
- AUR62016154
- LOC110707374 (glycosyltransferase-like At2g41451)
- AUR62032116
- AUR62015669
- AUR62023171
- LOC110689771 (COBRA-like protein 7)
- AUR62024531
- LOC110722220 (COBRA-like protein 4)
- LOC110706794 (COBRA-like protein 6)
- AUR62032120

Modification (6):
- AUR62015220
- LOC110725673 (endoglucanase 9-like)
- AUR62010833
- LOC110736307 (endoglucanase 8-like)
- LOC110722684 (endoglucanase 6-like)
- LOC110701820 (endoglucanase 5-like)

MapMan bin: Cell wall organisation > cellulose
Identifier: 21.1
Parent bin: Cell wall organisation
Child terms with annotated genes: Cell wall organisation > cellulose > cellulose synthase complex (CSC) (44); Cell wall organisation > cellulose > cellulose-hemicellulose network assembly (28); Cell wall organisation > cellulose > cellulose modification (6)
